D-tagatose 6-phosphate degradation in Roseiflexus castenholzii DSM 13941

Class: Carbohydrate metabolism. Proteins placed by automatic annotation (unreviewed entries).

Sub-pathway: D-glyceraldehyde 3-phosphate and glycerone phosphate from D-tagatose 6-phosphate
Step 2 of 2: tagatose-bisphosphate aldolase (EC 4.1.2.40). Genes: Rcas_2514 (A7NM39)
  D-tagatofuranose 1,6-bisphosphate = D-glyceraldehyde 3-phosphate + dihydroxyacetone phosphate [RHEA:22948]
